Organism: Olea europaea
Source: MapMan bin assignment (PLAZA 5.0)

Genes assigned to this bin (1):
- Oeu021471.1

MapMan bin: Lipid metabolism > lipid degradation > fatty acid degradation > alternative beta-oxidation > monofunctional enoyl-CoA hydratase
Identifier: 5.7.3.3.1
Parent bin: Lipid metabolism > lipid degradation > fatty acid degradation > alternative beta-oxidation
